Lipids in Riemerella columbipharyngis DSM 24015
Subsystem of EMBL GEMs Riemerella columbipharyngis DSM 24015, a genome-scale metabolic model of Riemerella columbipharyngis DSM 24015. It holds 6 reactions and 4 genes.
The model file names no subsystems; reactions are grouped by the subsystem or pathway that their identifiers have in BiGG, VMH, KEGG or MetaCyc, so a group may be only a fragment of its pathway.

1. Acetyl CoA C acyltransferase  decanoyl CoA, EC 2.3.1.16
   Acetyl-CoA + Decanoyl CoA <-> 3-Oxododecanoyl-CoA + Coenzyme A  (cytosol)
   Genes: WP_092735901.1

2. Acetyl CoA C acyltransferase  dodecanoyl CoA
   Acetyl-CoA + Dodecanoyl CoA n C120CoA <-> 3-Oxotetradecanoyl-CoA + Coenzyme A  (cytosol)
   Genes: WP_092735901.1

3. Acyl CoA dehydrogenase  2 methylbutnoyl CoA, EC 1.3.99.2
   O2 + 2 2-Methylbutanoyl-CoA -> 2 H2O + 2 Trans-2-Methylbut-2-enoyl-CoA  (cytosol)
   Genes: WP_092735902.1 or WP_092736490.1

4. Acyl CoA dehydrogenase  decanoyl CoA, EC 1.1.1, 1.3.99.3
   Nicotinamide adenine dinucleotide + Decanoyl CoA <-> Trans-Dec-2-enoyl-CoA + H+ + Nicotinamide adenine dinucleotide - reduced  (cytosol)
   Genes: WP_092736490.1

5. Acyl CoA dehydrogenase  dodecanoyl CoA
   Nicotinamide adenine dinucleotide + Dodecanoyl CoA n C120CoA <-> H+ + Nicotinamide adenine dinucleotide - reduced + Trans Dodec 2 enoyl CoA  (cytosol)
   Genes: WP_092736490.1

6. 3 hydroxyacyl CoA dehydrogenase
   Nicotinamide adenine dinucleotide + 3-Hydroxy-2-methylpropanoate -> H+ + Nicotinamide adenine dinucleotide - reduced + S Methylmalonate semialdehyde  (cytosol)
   Genes: WP_092735900.1